MapMan bin: Lipid metabolism > glycerolipid biosynthesis > phosphatidylethanolamine > mitochondrial phosphatidylserine decarboxylation pathway > membrane juxtaposition-dependent route > MICOS complex > component Mic10
Species: Trifolium pratense
Database: MapMan bin assignment (PLAZA 5.0)
Identifier: 5.2.4.3.2.1.2
Parent bin: Lipid metabolism > glycerolipid biosynthesis > phosphatidylethanolamine > mitochondrial phosphatidylserine decarboxylation pathway > membrane juxtaposition-dependent route > MICOS complex

Genes assigned to this bin (1):
- TPR.G25514
